MapMan bin: not assigned > no ontology > DC1 domain containing protein
Species: Eucalyptus grandis
Database: MapMan bin assignment (MapMan 3, Phytozome 201)
Identifier: 35.1.26
Parent bin: not assigned > no ontology

Genes assigned to this bin (19):
EUGRSUZ_C02857, EUGRSUZ_E00381, EUGRSUZ_G03410, EUGRSUZ_H02589, EUGRSUZ_H02590, EUGRSUZ_H02592, EUGRSUZ_H02594, LOC104414207, LOC104414210, LOC104420891, LOC104420892, LOC104439903, LOC104441990, LOC104441996, LOC104445959, LOC104449040, LOC104450360, LOC104456409, LOC120293556
